IMP biosynthesis via de novo pathway in Wolbachia pipientis

Class: Purine metabolism. Proteins placed by automatic annotation (unreviewed entries).

Sub-pathway: IMP from 5-formamido-1-(5-phospho-D-ribosyl)imidazole-4-carboxamide
Step 1 of 1: IMP cyclohydrolase (EC 3.5.4.10); phosphoribosylaminoimidazolecarboxamide formyltransferase (EC 2.1.2.3). Genes: purH (BIY23_00905, A0A1E7QKQ8)
  IMP + H2O = 5-formamido-1-(5-phospho-D-ribosyl)imidazole-4-carboxamide [RHEA:18445]
  (6R)-10-formyltetrahydrofolate + 5-amino-1-(5-phospho-beta-D-ribosyl)imidazole-4-carboxamide = 5-formamido-1-(5-phospho-D-ribosyl)imidazole-4-carboxamide + (6S)-5,6,7,8-tetrahydrofolate [RHEA:22192]

Sub-pathway: N(1)-(5-phospho-D-ribosyl)glycinamide from 5-phospho-alpha-D-ribose 1-diphosphate
Step 1 of 2: amidophosphoribosyltransferase (EC 2.4.2.14). Genes: purF (BIY23_01210, A0A1E7QKT5)
  5-phospho-beta-D-ribosylamine + L-glutamate + diphosphate = 5-phospho-alpha-D-ribose 1-diphosphate + L-glutamine + H2O [RHEA:14905]
Step 2 of 2: phosphoribosylamine--glycine ligase (EC 6.3.4.13). Genes: purD (BIY23_01190, A0A1E7QKS9)
  5-phospho-beta-D-ribosylamine + glycine + ATP = N(1)-(5-phospho-beta-D-ribosyl)glycinamide + ADP + phosphate + H(+) [RHEA:17453]

Sub-pathway: N(2)-formyl-N(1)-(5-phospho-D-ribosyl)glycinamide from N(1)-(5-phospho-D-ribosyl)glycinamide (10-formyl THF route)
Step 1 of 1: phosphoribosylglycinamide formyltransferase 1 (EC 2.1.2.2). Genes: purN (BIY23_00700, A0A1E7QKJ6)
  N(1)-(5-phospho-beta-D-ribosyl)glycinamide + (6R)-10-formyltetrahydrofolate = N(2)-formyl-N(1)-(5-phospho-beta-D-ribosyl)glycinamide + (6S)-5,6,7,8-tetrahydrofolate + H(+) [RHEA:15053]

Sub-pathway: 5-amino-1-(5-phospho-D-ribosyl)imidazole from N(2)-formyl-N(1)-(5-phospho-D-ribosyl)glycinamide
Step 1 of 2: phosphoribosylformylglycinamidine synthase (EC 6.3.5.3). Genes: purL (BIY23_02625, A0A1E7QJZ9)
  N(2)-formyl-N(1)-(5-phospho-beta-D-ribosyl)glycinamide + L-glutamine + ATP + H2O = 2-formamido-N(1)-(5-O-phospho-beta-D-ribosyl)acetamidine + L-glutamate + ADP + phosphate + H(+) [RHEA:17129]
Step 2 of 2: phosphoribosylformylglycinamidine cyclo-ligase (EC 6.3.3.1). Genes: purM (BIY23_03695, A0A1E7QJ43)
  2-formamido-N(1)-(5-O-phospho-beta-D-ribosyl)acetamidine + ATP = 5-amino-1-(5-phospho-beta-D-ribosyl)imidazole + ADP + phosphate + H(+) [RHEA:23032]

Sub-pathway: 5-amino-1-(5-phospho-D-ribosyl)imidazole-4-carboxylate from 5-amino-1-(5-phospho-D-ribosyl)imidazole (N5-CAIR route)
Step 1 of 2: 5-(carboxyamino)imidazole ribonucleotide synthase (EC 6.3.4.18). Genes: purK (BIY23_00045, A0A1E7QK92)
  5-amino-1-(5-phospho-beta-D-ribosyl)imidazole + hydrogencarbonate + ATP = 5-carboxyamino-1-(5-phospho-D-ribosyl)imidazole + ADP + phosphate + 2 H(+) [RHEA:19317]
Step 2 of 2: 5-(carboxyamino)imidazole ribonucleotide mutase (EC 5.4.99.18). Genes: purE (BIY23_00035, A0A1E7QKZ8)
  5-carboxyamino-1-(5-phospho-D-ribosyl)imidazole + H(+) = 5-amino-1-(5-phospho-D-ribosyl)imidazole-4-carboxylate [RHEA:13193]

Sub-pathway: 5-amino-1-(5-phospho-D-ribosyl)imidazole-4-carboxamide from 5-amino-1-(5-phospho-D-ribosyl)imidazole-4-carboxylate
Step 1 of 2: phosphoribosylaminoimidazolesuccinocarboxamide synthase (EC 6.3.2.6). Genes: purC (BIY23_00510, A0A1E7QKG6)
  5-amino-1-(5-phospho-D-ribosyl)imidazole-4-carboxylate + L-aspartate + ATP = (2S)-2-[5-amino-1-(5-phospho-beta-D-ribosyl)imidazole-4-carboxamido]succinate + ADP + phosphate + 2 H(+) [RHEA:22628]
Step 2 of 2: adenylosuccinate lyase (EC 4.3.2.2). Genes: BIY23_02335 (A0A1E7QJM2)
  N(6)-(1,2-dicarboxyethyl)-AMP = fumarate + AMP [RHEA:16853]
  (2S)-2-[5-amino-1-(5-phospho-beta-D-ribosyl)imidazole-4-carboxamido]succinate = 5-amino-1-(5-phospho-beta-D-ribosyl)imidazole-4-carboxamide + fumarate [RHEA:23920]
